Pathway: Starch and sucrose metabolism - Corynebacterium lactis
KEGG pathway clw00500
Organism: Corynebacterium lactis (Prokaryotes > Bacteria > Actinomycetota > Corynebacterium)
Genes are placed on KEGG's reference pathway by orthology. The organism may not use every step.
Class: Metabolism > Carbohydrate metabolism

## Trehalose biosynthesis, D-glucose-1P => trehalose (module M00565, partly present)
(1) D-Glucose 1-phosphate => ADP-glucose. ATP + D-Glucose 1-phosphate <=> Diphosphate + ADP-glucose (R00948, EC 2.7.7.27). Catalysed by glucose-1-phosphate adenylyltransferase: CLAC_04280.
(2) ADP-glucose => Amylose. Reaction R02421. No gene is listed for this step.
(3) Amylose <=> Starch (R02110, EC 2.4.1.18). Catalysed by 1,4-alpha-glucan branching enzyme: CLAC_04645.
(4) Starch => Maltodextrin. Starch + n H2O <=> (n+1) Maltodextrin (R11261, EC 3.2.1.68). Catalysed by isoamylase: CLAC_07700.
(5) Maltodextrin <=> 1-alpha-D-[(1->4)-alpha-D-Glucosyl](n-1)-alpha-D-glucopyranoside (R01824, EC 5.4.99.15). Catalysed by (1->4)-alpha-D-glucan 1-alpha-D-glucosylmutase: CLAC_07715.
(6) 1-alpha-D-[(1->4)-alpha-D-Glucosyl](n-1)-alpha-D-glucopyranoside => alpha,alpha-Trehalose. 1-alpha-D-[(1->4)-alpha-D-Glucosyl](n-1)-alpha-D-glucopyranoside + H2O <=> alpha,alpha-Trehalose + Maltodextrin (R11256, EC 3.2.1.141). Catalysed by maltooligosyltrehalose trehalohydrolase: CLAC_07740.

## Glycogen degradation, glycogen => glucose-6P (module M00855, partly present)
(1) Starch => D-Glucose 1-phosphate. Starch + Orthophosphate <=> Amylose + D-Glucose 1-phosphate (R02111, EC 2.4.1.1). Catalysed by glycogen phosphorylase: CLAC_04710; 4-alpha-glucanotransferase: CLAC_08570.
(2) D-Glucose 1-phosphate <=> D-Glucose 6-phosphate (R08639, EC 5.4.2.2). Catalysed by phosphoglucomutase: CLAC_03005.

## Further reactions
D-Glucose 1-phosphate => UDP-glucose. UTP + D-Glucose 1-phosphate <=> Diphosphate + UDP-glucose (R00289, EC 2.7.7.9). Catalysed by UTP--glucose-1-phosphate uridylyltransferase: CLAC_09460.
D-Glucose => D-Glucose 6-phosphate. ATP + D-Glucose <=> ADP + D-Glucose 6-phosphate (R00299, EC 2.7.1.2). Catalysed by glucokinase: CLAC_07980.
alpha,alpha-Trehalose => D-Glucose + beta-D-Glucose 1-phosphate. alpha,alpha-Trehalose + Orthophosphate <=> D-Glucose + beta-D-Glucose 1-phosphate (R02727, EC 2.4.1.64). Catalysed by alpha,alpha-trehalose phosphorylase: CLAC_01290.
D-Glucose 6-phosphate <=> D-Fructose 6-phosphate (R00771, EC 5.3.1.9). Catalysed by glucose-6-phosphate isomerase: pgi (CLAC_02560).
D-Glucose 1-phosphate + ADP-glucose => alpha-Maltose 1-phosphate. ADP-glucose + D-Glucose 1-phosphate <=> ADP + alpha-Maltose 1-phosphate (R11530, EC 2.4.1.342). Catalysed by alpha-maltose-1-phosphate synthase: CLAC_04275.
alpha-Maltose 1-phosphate => Amylose. alpha-Maltose 1-phosphate + Amylose(n) <=> Orthophosphate + Amylose(n+2) (R09994, EC 2.4.99.16). Catalysed by starch synthase (maltosyl-transferring): CLAC_04650.
Cellobiose => D-Glucose. Cellobiose + H2O <=> 2 D-Glucose (R00306, EC 3.2.1.21). Catalysed by beta-glucosidase: CLAC_06860.
Cellodextrin => Cellobiose + D-Glucose. Cellodextrin + (n-2) H2O <=> (n-2) D-Glucose + Cellobiose (R02887, EC 3.2.1.21). Catalysed by beta-glucosidase: CLAC_06860.
Starch <=> Dextrin + Maltose (R02112, EC 3.2.1.1, 3.2.1.133). Catalysed by cyclomaltodextrinase / maltogenic alpha-amylase / neopullulanase: CLAC_04105; maltose alpha-D-glucosyltransferase / alpha-amylase: CLAC_08610.
Maltose <=> alpha,alpha-Trehalose (R01557, EC 5.4.99.16). Catalysed by maltose alpha-D-glucosyltransferase / alpha-amylase: CLAC_08610.
Maltose => D-Glucose + Amylose. Amylose + n D-Glucose <=> n Maltose (R05196, EC 2.4.1.25). Catalysed by 4-alpha-glucanotransferase: CLAC_08570.
Maltose => alpha-Maltose 1-phosphate. ATP + Maltose <=> ADP + alpha-Maltose 1-phosphate (R09945, EC 2.7.1.175). Catalysed by maltokinase: CLAC_08615.
Cyclomaltodextrin => Maltodextrin. Cyclomaltodextrin + H2O <=> Maltodextrin (R03122, EC 3.2.1.54). Catalysed by cyclomaltodextrinase / maltogenic alpha-amylase / neopullulanase: CLAC_04105.
Maltodextrin => Maltose. Maltodextrin + H2O <=> Maltose (R11262, EC 3.2.1.1, 3.2.1.133). Catalysed by cyclomaltodextrinase / maltogenic alpha-amylase / neopullulanase: CLAC_04105; maltose alpha-D-glucosyltransferase / alpha-amylase: CLAC_08610.
beta-D-Glucoside => D-Glucose. beta-D-Glucoside + H2O <=> D-Glucose + ROH (R03527, EC 3.2.1.21). Catalysed by beta-glucosidase: CLAC_06860.
